Protein homeostasis > protein quality control > ER Quality Control (ERQC) machinery > BiP chaperone system > ERdj3B-BiP-SDF2 chaperone complex
Capsicum annuum, MapMan bin assignment (PLAZA 5.0)

Identifier: 19.1.1.2.1
Parent bin: Protein homeostasis > protein quality control > ER Quality Control (ERQC) machinery > BiP chaperone system
Child terms with annotated genes: Protein homeostasis > protein quality control > ER Quality Control (ERQC) machinery > BiP chaperone system > ERdj3B-BiP-SDF2 chaperone complex > chaperone component BiP (3); Protein homeostasis > protein quality control > ER Quality Control (ERQC) machinery > BiP chaperone system > ERdj3B-BiP-SDF2 chaperone complex > co-chaperone component ERdj3a (1); Protein homeostasis > protein quality control > ER Quality Control (ERQC) machinery > BiP chaperone system > ERdj3B-BiP-SDF2 chaperone complex > component SDF2 (1)

Protein homeostasis > protein quality control > ER Quality Control (ERQC) machinery > BiP chaperone system > ERdj3B-BiP-SDF2 chaperone complex > chaperone component BiP (3):
CAN.G569.13 CAN.G12.27 CAN.G12.25

Protein homeostasis > protein quality control > ER Quality Control (ERQC) machinery > BiP chaperone system > ERdj3B-BiP-SDF2 chaperone complex > co-chaperone component ERdj3a (1):
CAN.G1280.19

Protein homeostasis > protein quality control > ER Quality Control (ERQC) machinery > BiP chaperone system > ERdj3B-BiP-SDF2 chaperone complex > component SDF2 (1):
- CAN.G407.57
